Lipopolysaccharide biosynthesis in Sphingobium ummariense RL-3

Class: Bacterial outer membrane biogenesis. Proteins placed by automatic annotation (unreviewed entries).

Member: 3-deoxy-8-phosphooctulonate synthase (EC 2.5.1.55). Genes: kdsA (M529_16160, T0IZC3)
  D-arabinose 5-phosphate + phosphoenolpyruvate + H2O = 3-deoxy-alpha-D-manno-2-octulosonate-8-phosphate + phosphate [RHEA:14053]
